Glycolysis in Candidatus Planktophila lacus

Genome GCF_002287925.1 (Actinomycetota); 11 of 18 orthologous groups present.

- Pgi, Glucose-6-phosphate isomerase (COG0166; EC 5.3.1.9): A1s21148_RS03255 (WP_095671047.1, 511 aa)
- PfkA, 6-phosphofructokinase, ATP- or PPi-dependent (COG0205; EC 2.7.1.11;EC 2.7.1.90): A1s21148_RS02785 (WP_095670957.1, 341 aa)
- RbsK, 6-phosphofructokinase, ribokinase family (COG0524; EC 2.7.1.11): A1s21148_RS00455 (WP_095670543.1, 301 aa), A1s21148_RS02005 (WP_095670822.1, 319 aa), A1s21148_RS02705 (WP_095670942.1, 301 aa), A1s21148_RS04070 (WP_095671185.1, 326 aa), A1s21148_RS06315 (WP_095671572.1, 297 aa), A1s21148_RS07050 (WP_095671699.1, 306 aa)
- Fba, Fructose bisphosphate aldolase, class II (COG0191; EC 4.1.2.13): A1s21148_RS06870 (WP_095671667.1, 344 aa)
- FbaB, Fructose bisphosphate aldolase, class IA (COG1830; EC 4.1.2.13): A1s21148_RS02000 (WP_095670821.1, 297 aa), A1s21148_RS07060 (WP_095671701.1, 276 aa)
- TpiA, Triosephosphate isomerase (COG0149; EC 5.3.1.1): A1s21148_RS03240 (WP_095671044.1, 259 aa)
- GapA, Glyceraldehyde-3-phosphate dehydrogenase (COG0057; EC 1.2.1.12): A1s21148_RS03230 (WP_095671042.1, 332 aa)
- Pgk, 3-phosphoglycerate kinase (COG0126; EC 2.7.2.3): A1s21148_RS03235 (WP_095671043.1, 394 aa)
- GpmA, Phosphoglycerate mutase, BPG-dependent (COG0588; EC 5.4.2.11): A1s21148_RS00535 (WP_095670558.1, 249 aa)
- Eno, Enolase (COG0148; EC 4.2.1.11): A1s21148_RS00830 (WP_095670612.1, 426 aa), A1s21148_RS05680 (WP_095671464.1, 422 aa)
- PykF, Pyruvate kinase (COG0469; EC 2.7.1.40): A1s21148_RS03135 (WP_095671024.1, 479 aa)
Not found in this genome: Glk (COG0837), Hxk (COG5026), OxdD (COG2140), Pfk2 (COG4809), Fba1 (COG3588), GpmI (COG0696), ApgM (COG3635)
